One subsystem of EMBL GEMs Amantichitinum ursilacus IGB 41, a genome-scale metabolic model of Amantichitinum ursilacus IGB 41: 99 reactions and 82 genes.
The model file names no subsystems; reactions are grouped by the subsystem or pathway that their identifiers have in BiGG, VMH, KEGG or MetaCyc, so a group may be only a fragment of its pathway.

reaction | equation | compartment | EC | gene rule | PMID
2-dehydro-D-gluconate reductase (NADH) | H+ + Nicotinamide adenine dinucleotide - reduced + 2-Dehydro-D-gluconate -> D-Gluconate + Nicotinamide adenine dinucleotide | cytosol | - | WP_053939981.1 | -
Gluconokinase | ATP + D-Gluconate -> 6-Phospho-D-gluconate + ADP + H+ | cytosol | 2.7.1.12 | WP_053938338.1 | -
2-dehydro-D-gluconate reductase (NADPH) | H+ + Nicotinamide adenine dinucleotide phosphate - reduced + 2-Dehydro-D-gluconate -> D-Gluconate + Nicotinamide adenine dinucleotide phosphate | cytosol | 1.1.1.215 | WP_053939981.1 | -
Arabinose-5-phosphate isomerase | D-Ribulose 5-phosphate <-> D-Arabinose 5-phosphate | cytosol | 5.3.1.13 | WP_053936762.1 | -
Alpha-amylase | 1,4-alpha-D-glucan -> Maltohexaose | cytosol | - | - | -
Amylomaltase (maltohexaose) | Maltose + Maltohexaose -> D-Glucose + Maltoheptaose | cytosol | 2.4.1.25 | WP_053937151.1 | -
Xylose isomerase | D-Glucose <-> D-Fructose | cytosol | 5.3.1.5 | WP_053938430.1 | -
Hexokinase (D-fructose:ATP) | ATP + D-Fructose -> ADP + D-Fructose 6-phosphate + H+ | cytosol | 2.7.1.4 | WP_053937636.1 | -
Mannose-6-phosphate isomerase | D-Mannose 6-phosphate <-> D-Fructose 6-phosphate | cytosol | 5.3.1.8 | WP_053938679.1 | -
Maltodextrin glucosidase (maltoheptaose) | H2O + Maltoheptaose -> D-Glucose + Maltohexaose | cytosol | 3.2.1.20 | WP_053936498.1 or WP_053937593.1 | -
Maltodextrin glucosidase (maltohexaose) | H2O + Maltohexaose -> D-Glucose + Maltopentaose | cytosol | 3.2.1.20 | WP_053936498.1 or WP_053937593.1 | -
Amylomaltase (maltopentaose) | Maltose + Maltopentaose -> D-Glucose + Maltohexaose | cytosol | 2.4.1.25 | WP_053937151.1 | -
Maltooligosyltrehalose synthase (maltohexaose) | Maltohexaose -> Maltotetraosyltrehalose | cytosol | - | WP_053939419.1 | -
Maltooligosyltrehalose trehalohydrolase (maltotetraosyltrehalose) | H2O + Maltotetraosyltrehalose -> Maltotetraose + Trehalose | cytosol | - | WP_083458831.1 | -
Amylomaltase (maltotetraose) | Maltose + Maltotetraose -> D-Glucose + Maltopentaose | cytosol | 2.4.1.25 | WP_053937151.1 | -
Maltodextrin glucosidase (maltopentaose) | H2O + Maltopentaose -> D-Glucose + Maltotetraose | cytosol | 3.2.1.74 | WP_053936498.1 or WP_053937593.1 | -
Maltodextrin glucosidase (maltotetraose) | H2O + Maltotetraose -> D-Glucose + Maltotriose | cytosol | - | WP_053936498.1 or WP_053937593.1 | -
Amylomaltase (maltotriose) | Maltose + Maltotriose -> D-Glucose + Maltotetraose | cytosol | 2.4.1.25 | WP_053937151.1 | -
Maltooligosyltrehalose synthase (maltotetraose) | Maltotetraose -> Maltosyltrehalose | cytosol | - | WP_053939419.1 | -
Maltooligosyltrehalose trehalohydrolase (maltosyltrehalose) | H2O + Maltosyltrehalose -> Maltose + Trehalose | cytosol | - | WP_083458831.1 | -
Maltose trehalose isomerase | Trehalose <-> Maltose | cytosol | 5.4.99.16 | WP_053937049.1 or WP_053937577.1 | -
Maltodextrin glucosidase (maltotriose) | H2O + Maltotriose -> D-Glucose + Maltose | cytosol | 3.2.1.20 | WP_053936498.1 or WP_053937593.1 | -
Maltooligosyltrehalose synthase (maltopentaose) | Maltopentaose -> Maltotriosyltrehalose | cytosol | - | WP_053939419.1 | -
Maltooligosyltrehalose trehalohydrolase (maltotriosyltrehalose) | H2O + Maltotriosyltrehalose -> Maltotriose + Trehalose | cytosol | - | WP_083458831.1 | -
Maltooligosyltrehalose synthase (maltoheptaose) | Maltoheptaose -> Maltopentaosyltrehalose | cytosol | - | WP_053939419.1 | -
Maltooligosyltrehalose trehalohydrolase (maltopentaosyltrehalose) | H2O + Maltopentaosyltrehalose -> Maltopentaose + Trehalose | cytosol | - | WP_083458831.1 | -
Arbutin 6-phosphate glucohydrolase | Arbutin 6-phosphate + H2O -> D-Glucose 6-phosphate + Hydroquinone | cytosol | 3.2.1.86 | WP_053937231.1 | -
Phosphoglucomutase | D-Glucose 1-phosphate <-> D-Glucose 6-phosphate | cytosol | 5.4.2.5 | WP_083458923.1 | -
Alpha,alpha-trehalose-phosphate synthase (UDP-forming) | D-Glucose 6-phosphate + UDPglucose -> H+ + Alpha,alpha'-Trehalose 6-phosphate + UDP | cytosol | 2.4.1.15 | WP_083458690.1 | -
Trehalose-6-phosphate hydrolase | H2O + Alpha,alpha'-Trehalose 6-phosphate -> D-Glucose 6-phosphate + D-Glucose | cytosol | 3.2.1.93 | WP_053936498.1 or WP_053938557.1 or WP_083458932.1 | -
N-acetylmuramate 6-phosphate hydrolase | N-acetylmuramate 6-phosphate + H2O -> N-Acetyl-D-glucosamine 6-phosphate + D-Lactate | cytosol | 4.2.1.126 | - | -
N-acetylglucosamine-6-phosphate deacetylase | N-Acetyl-D-glucosamine 6-phosphate + H2O -> Acetate + D-Glucosamine 6-phosphate | cytosol | 3.5.1.25 | WP_053937568.1 | -
Glucosamine-6-phosphate deaminase | D-Glucosamine 6-phosphate + H2O -> D-Fructose 6-phosphate + Ammonium | cytosol | 3.5.99.6 | WP_053937772.1 | -
Alcohol dehydrogenase (glycerol) | D-Glyceraldehyde + H+ + Nicotinamide adenine dinucleotide - reduced <-> Glycerol + Nicotinamide adenine dinucleotide | cytosol | 1.1.1.72 | WP_053936573.1 | -
Glycerol kinase | ATP + Glycerol -> ADP + Glycerol 3-phosphate + H+ | cytosol | 2.7.1.30 | WP_053938740.1 | -
Glycerol-3-phosphate dehydrogenase (NADP) | Glycerol 3-phosphate + Nicotinamide adenine dinucleotide phosphate <-> Dihydroxyacetone phosphate + H+ + Nicotinamide adenine dinucleotide phosphate - reduced | cytosol | 1.1.1.94 | WP_053937005.1 | -
Tagatose-bisphosphate aldolase | D-Tagatose 1,6-biphosphate <-> Dihydroxyacetone phosphate + Glyceraldehyde 3-phosphate | cytosol | 4.1.2.40 | - | -
2-dehydro-3-deoxy-6-phosphogalactonate aldolase | 2-Dehydro-3-deoxy-D-galactonate 6-phosphate <-> Glyceraldehyde 3-phosphate + Pyruvate | cytosol | 4.1.2.55 | WP_053937132.1 or WP_053939469.1 | -
Glycerol-3-phosphatase | Glycerol 3-phosphate + H2O -> Glycerol + Phosphate | cytosol | 3.1.3.21 | WP_053938999.1 | -
Allantoate amidohydrolase | Allantoate + 2 H+ + 2 H2O -> CO2 + 2 Ammonium + (-)-Ureidoglycolate | cytosol | 3.5.3.9 | - | -
Altronate hydrolase | D-Altronate -> 2-Dehydro-3-deoxy-D-gluconate + H2O | cytosol | 4.2.1.7 | WP_053935921.1 | -
2-dehydro-3-deoxygluconokinase | 2-Dehydro-3-deoxy-D-gluconate + ATP -> 2-Dehydro-3-deoxy-D-gluconate 6-phosphate + ADP + H+ | cytosol | 2.7.1.45 | WP_053935925.1 or WP_053938289.1 | -
L-fucose isomerase | D Arabinose <-> D-Ribulose | cytosol | 5.3.1.3 | WP_053939016.1 | -
L-arabinose isomerase | L-Arabinose <-> L-Ribulose | cytosol | 5.3.1.4 | WP_053937106.1 | -
L-ribulokinase (L-ribulose) | ATP + L-Ribulose -> ADP + H+ + L-Ribulose 5-phosphate | cytosol | 2.7.1.16 | WP_053937167.1 | -
L-ribulose-phosphate 4-epimerase | L-Ribulose 5-phosphate <-> D-Xylulose 5-phosphate | cytosol | 5.1.3.4 | WP_053937105.1 | -
6-phospho-beta-glucosidase | H2O + 6pgg c -> D-Glucose 6-phosphate + D-Glucose | cytosol | - | WP_053937231.1 | -
Butyraldehyde:ferredoxin oxidoreductase | Butanal + H2O + Ferredoxin (oxidized form 4:2) <-> Butyrate (n-C4:0) + 3 H+ + Ferredoxin (reduced form 4:2) | cytosol | - | - | -
Pyruvate synthase | 2-Oxobutanoate + Coenzyme A + Ferredoxin (oxidized form 4:2) <-> CO2 + H+ + Propanoyl-CoA + Ferredoxin (reduced form 4:2) | cytosol | - | - | -
3-methyl-2-oxobutanoate dehydrogenase (ferredoxin) | 3-Methyl-2-oxobutanoate + Coenzyme A + Ferredoxin (oxidized form 4:2) <-> CO2 + H+ + Isobutyryl-CoA + Ferredoxin (reduced form 4:2) | cytosol | - | - | -
3-methyl-2-oxopentanoate dehydrogenase (ferredoxin) | (S)-3-Methyl-2-oxopentanoate + Coenzyme A + Ferredoxin (oxidized form 4:2) <-> CO2 + H+ + 2-Methylbutanoyl-CoA + Ferredoxin (reduced form 4:2) | cytosol | - | - | -
Phosphate acetyltransferase | Phosphate + Propanoyl-CoA -> Coenzyme A + Propanoyl phosphate | cytosol | 2.3.1.8 | WP_053937222.1 | -
Propionate kinase | ADP + Propanoyl phosphate <-> ATP + Propionate (n-C3:0) | cytosol | 2.7.2.15 | WP_053938395.1 | -
Acetate-CoA ligase (ADP-forming) | ATP + Coenzyme A + Propionate (n-C3:0) -> ADP + Phosphate + Propanoyl-CoA | cytosol | 6.2.1.13 | - | -
3,5-cyclic-nucleotide phosphodiesterase | H2O + Cyclic diguanosine monophosphate -> H+ + 5-Phosphoguanylyl(3->5)guanosine | cytosol | - | WP_053936402.1 or WP_053936414.1 or WP_053936478.1 or WP_053937481.1 or WP_053937889.1 or WP_053937934.1 or WP_053938200.1 or WP_053938479.1 or WP_083458665.1 or WP_083458810.1 or WP_083458888.1 or WP_083459309.1 | -
2,4-dihydroxyhept-2-ene-1,7-dioic acid aldolase | 2,4-Dihydroxyhept-2-enedioate -> Pyruvate + Succinic semialdehyde | cytosol | 4.1.2.52 | - | -
Deoxyribokinase | ATP + Deoxyribose -> 2-Deoxy-D-ribose 5-phosphate + ADP + H+ | cytosol | 2.7.1.15 | WP_053939589.1 | -
Deoxyribose-phosphate aldolase | 2-Deoxy-D-ribose 5-phosphate -> Acetaldehyde + Glyceraldehyde 3-phosphate | cytosol | 4.1.2.4 | WP_053938584.1 | -
Phosphopentomutase 2 (deoxyribose) | 2-Deoxy-D-ribose 1-phosphate <-> 2-Deoxy-D-ribose 5-phosphate | cytosol | 5.4.2.7 | WP_053938459.1 | -
Fructose-1-phosphate kinase | ATP + D-Fructose 1-phosphate -> ADP + D-Fructose 1,6-bisphosphate + H+ | cytosol | 2.7.1.56 | - | -
Galactonate dehydratase | D-Galactonate -> 2-Dehydro-3-deoxy-D-galactonate + H2O | cytosol | 4.2.1.6 | WP_053937132.1 or WP_053937133.1 or WP_053939463.1 | -
2-dehydro-3-deoxygalactonokinase | 2-Dehydro-3-deoxy-D-galactonate + ATP -> 2-Dehydro-3-deoxy-D-galactonate 6-phosphate + ADP + H+ | cytosol | 2.7.1.58 | WP_053937131.1 | -
A-galactosidase (melibiose) | H2O + Melibiose -> D-Galactose + D-Glucose | cytosol | 3.2.1.22 | WP_053937593.1 | -
Galactokinase | ATP + D-Galactose <-> ADP + Alpha-D-Galactose 1-phosphate + H+ | cytosol | 2.7.1.6 | WP_053937605.1 | -
UDPglucose--hexose-1-phosphate uridylyltransferase | Alpha-D-Galactose 1-phosphate + UDPglucose <-> D-Glucose 1-phosphate + UDPgalactose | cytosol | 2.7.7.12 | WP_053937606.1 | -
UDPglucose 4-epimerase | UDPglucose <-> UDPgalactose | cytosol | 5.1.3.2 | WP_053936970.1 or WP_053939866.1 | -
Galactitol-1-phosphate dehydrogenase | Galactitol 1-phosphate + Nicotinamide adenine dinucleotide <-> H+ + Nicotinamide adenine dinucleotide - reduced + D-Tagatose 6-phosphate | cytosol | 1.1.1.251, 1.1.1. | WP_053938778.1 | -
Phosphofructokinase | ATP + D-Tagatose 6-phosphate -> ADP + H+ + D-Tagatose 1,6-biphosphate | cytosol | 2.7.1.56 | WP_053936111.1 | -
Glucuronate isomerase (D-glucuronate) | D-Glucuronate <-> D-Fructuronate | cytosol | 5.3.1.12 | WP_053935920.1 | -
Mannonate oxidoreductase | D-Mannonate + Nicotinamide adenine dinucleotide <-> D-Fructuronate + H+ + Nicotinamide adenine dinucleotide - reduced | cytosol | 1.1.1.57 | WP_053938776.1 | -
Glucuronate isomerase (D-galacturonate) | D-Galacturonate <-> D-Tagaturonate | cytosol | 5.3.1.12 | WP_053935920.1 | -
Tagaturonate reductase | D-Altronate + Nicotinamide adenine dinucleotide <-> H+ + Nicotinamide adenine dinucleotide - reduced + D-Tagaturonate | cytosol | 1.1.1.58 | WP_053935922.1 | -
Hydroxypyruvate isomerase | Hydroxypyruvate <-> 2-Hydroxy-3-oxopropanoate | cytosol | 5.3.1.22 | WP_053939918.1 | -
Tartronate semialdehyde reductase | 2-Hydroxy-3-oxopropanoate + H+ + Nicotinamide adenine dinucleotide - reduced <-> (R)-Glycerate + Nicotinamide adenine dinucleotide | cytosol | 1.1.1.60 | - | -
Hydroxypyruvate reductase (NADH) | H+ + Hydroxypyruvate + Nicotinamide adenine dinucleotide - reduced -> (R)-Glycerate + Nicotinamide adenine dinucleotide | cytosol | 1.1.1.81 | WP_053939981.1 | -
Hydroxypyruvate reductase (NADPH) | H+ + Hydroxypyruvate + Nicotinamide adenine dinucleotide phosphate - reduced -> (R)-Glycerate + Nicotinamide adenine dinucleotide phosphate | cytosol | 1.1.1.81 | WP_053939981.1 | -
B-galactosidase | H2O + Lactose -> D-Galactose + D-Glucose | cytosol | 3.2.1.23 | WP_053938880.1 or WP_083458718.1 | -
B-galactosidase | H2O + Lactose -> D-Galactose + D-Glucose | periplasm | 3.2.1.23 | WP_083458718.1 | -
Lactaldehyde dehydrogenase | H2O + L-Lactaldehyde + Nicotinamide adenine dinucleotide -> 2 H+ + L-Lactate + Nicotinamide adenine dinucleotide - reduced | cytosol | 1.2.1.22 | WP_053936073.1 | -
2-methylcitrate dehydratase | 2-Methylcitrate -> Cis-2-Methylaconitate + H2O | cytosol | 4.2.1.79 | - | -
2-methylisocitrate dehydratase | Cis-2-Methylaconitate + H2O <-> Methylisocitrate | cytosol | 4.2.1.99 | WP_053935982.1 or WP_053935988.1 | -
D-mannonate hydrolyase | D-Mannonate -> 2-Dehydro-3-deoxy-D-gluconate + H2O | cytosol | 4.2.1.8 | WP_083458812.1 | -
2-Oxobutanoate formate lyase | 2-Oxobutanoate + Coenzyme A -> Formate + Propanoyl-CoA | cytosol | 2.3.1.54 | WP_053935980.1 or (WP_053935979.1 and WP_053935980.1) | -
Phenylacetate-CoA ligase | ATP + Coenzyme A + Phenylacetic acid -> AMP + Phenylacetyl-CoA + Diphosphate | cytosol | 6.2.1.30 | WP_053936205.1 | -
Phosphomannomutase | D-Mannose 1-phosphate <-> D-Mannose 6-phosphate | cytosol | 5.4.2.8 | WP_053936639.1 or WP_053938686.1 | -
Mannose 6-phosphate phosphatase | H2O + D-Mannose 6-phosphate -> D-Mannose + Phosphate | cytosol | - | WP_053936154.1 | -
Hexokinase (D-mannose:ATP) | ATP + D-Mannose -> ADP + H+ + D-Mannose 6-phosphate | cytosol | 2.7.1.7 | - | -
Phosphopentomutase | Alpha-D-Ribose 1-phosphate <-> Alpha-D-Ribose 5-phosphate | cytosol | 5.4.2, 5.4.2.2, 5.4.2.7 | WP_053937498.1 or WP_053938459.1 | -
Ribokinase | ATP + D-Ribose -> ADP + H+ + Alpha-D-Ribose 5-phosphate | cytosol | 2.7.1.15 | WP_053939589.1 | -
Sucrose hydrolyzing enzyme | H2O + Sucrose -> D-Fructose + D-Glucose | cytosol | 3.2.1.48 | WP_053936498.1 | -
Taurine dioxygenase | 2-Oxoglutarate + O2 + Taurine -> Aminoacetaldehyde + CO2 + H+ + Sulfite + Succinate | cytosol | 1.14.11.17 | WP_053935748.1 | -
Xylose isomerase | D-Xylose <-> D-Xylulose | cytosol | 5.3.1.5 | WP_053938430.1 | -
Xylulokinase | ATP + D-Xylulose -> ADP + H+ + D-Xylulose 5-phosphate | cytosol | 2.7.1.17 | WP_053937167.1 or WP_053937608.1 or WP_053938431.1 | -
L-xylulokinase | ATP + L-Xylulose -> ADP + H+ + L-Xylulose 5-phosphate | cytosol | 2.7.1.53 | WP_053937167.1 | -
L-xylulose 5-phosphate 3-epimerase | L-Xylulose 5-phosphate -> L-Ribulose 5-phosphate | cytosol | 5.1.3.22 | WP_053937105.1 | -
Gamma-glutamyl-gamma aminobutyric acid dehydrogenase | Gamma-glutamyl-gamma-butyraldehyde + H2O + Nicotinamide adenine dinucleotide phosphate <-> Gamma-glutamyl-gamma aminobutyric acid + 2 H+ + Nicotinamide adenine dinucleotide phosphate - reduced | cytosol | 1.2.1.- | - | -
Gamma-glutamyl-gamma-aminobutyric acid hydrolase | Gamma-glutamyl-gamma aminobutyric acid + H2O -> 4-Aminobutanoate + L-Glutamate | cytosol | 3.5.1.94 | WP_053938627.1 | -
Gamma glutamyl putrescine synthase | ATP + L-Glutamate + Putrescine -> ADP + Gamma-glutamyl-putrescine + H+ + Phosphate | cytosol | 6.3.1.11 | WP_053938616.1 | -
Gamma glutamyl putrescine oxidase | Gamma-glutamyl-putrescine + H2O + O2 -> Gamma-glutamyl-gamma-butyraldehyde + Hydrogen peroxide + Ammonium | cytosol | - | WP_053938621.1 | -

Genes: WP_053939981.1, WP_053936762.1, WP_053937231.1, WP_053937568.1, WP_053936573.1, WP_053935921.1, WP_053937151.1, WP_053939016.1, WP_053937106.1, WP_053936402.1, WP_053936414.1, WP_053936478.1, WP_053937481.1, WP_053937889.1, WP_053937934.1, WP_053938200.1, WP_053938479.1, WP_083458665.1, WP_083458810.1, WP_083458888.1, WP_083459309.1, WP_053937131.1, WP_053935925.1, WP_053938289.1, WP_053937132.1, WP_053939469.1, WP_053939589.1, WP_053938584.1, WP_053937005.1, WP_053938999.1, WP_053937772.1, WP_053937133.1, WP_053939463.1, WP_053937605.1, WP_053937593.1, WP_053938627.1, WP_053938621.1, WP_053938616.1, WP_053938778.1, WP_053938740.1, WP_053938338.1, WP_053935920.1, WP_053937636.1, WP_053939918.1, WP_053938880.1, WP_083458718.1, WP_053936073.1, WP_053938679.1, WP_053938776.1, WP_053935982.1, WP_053935988.1, WP_053936498.1, WP_053936154.1, WP_083458812.1, WP_083458831.1, WP_053939419.1, WP_053937049.1, WP_053937577.1, WP_053935980.1, WP_053935979.1, WP_053936205.1, WP_053936111.1, WP_083458923.1, WP_053936639.1, WP_053938686.1, WP_053938395.1, WP_053937498.1, WP_053938459.1, WP_053937222.1, WP_053937167.1, WP_053937105.1, WP_053935922.1, WP_053935748.1, WP_053938557.1, WP_083458932.1, WP_083458690.1, WP_053936970.1, WP_053939866.1, WP_053937606.1, WP_053938430.1, WP_053937608.1, WP_053938431.1

Subsystem: Alternate Carbon Metabolism